Molybdopterin biosynthesis in Candidatus Brocadia sapporoensis

Class: Cofactor biosynthesis. Proteins placed by automatic annotation (unreviewed entries).

Member: molybdopterin adenylyltransferase (EC 2.7.7.75). Genes: BIY37_11740 (A0A1V6LXF6)
  molybdopterin + ATP + H(+) = adenylyl-molybdopterin + diphosphate [RHEA:31331]
Member: molybdopterin molybdotransferase (EC 2.10.1.1). Genes: BIY37_09120 (A0A1V6LYR5)
  adenylyl-molybdopterin + molybdate = Mo-molybdopterin + AMP + H(+) [RHEA:35047]
Member: GTP 3',8-cyclase (EC 4.1.99.22). Genes: moaA (BIY37_05315, A0A1V6M0X0)
  GTP + AH2 + S-adenosyl-L-methionine = (8S)-3',8-cyclo-7,8-dihydroguanosine 5'-triphosphate + 5'-deoxyadenosine + L-methionine + A + H(+) [RHEA:49576]
Member: cyclic pyranopterin monophosphate synthase (EC 4.6.1.17). Genes: moaC (BIY37_03625, A0A1V6M1W8)
  (8S)-3',8-cyclo-7,8-dihydroguanosine 5'-triphosphate = cyclic pyranopterin phosphate + diphosphate [RHEA:49580]
